MapMan bin: Phytohormone action > auxin > transport > polar auxin transport > regulatory kinase (PINOID)
Species: Eragrostis curvula
Database: MapMan bin assignment (PLAZA 5.0)
Identifier: 11.2.4.1.2
Parent bin: Phytohormone action > auxin > transport > polar auxin transport

Genes assigned to this bin (1):
- EJB05_00337
